L-lysine biosynthesis via DAP pathway in Streptomyces sedi

Class: Amino-acid biosynthesis. Proteins placed by automatic annotation (unreviewed entries).

Sub-pathway: (S)-tetrahydrodipicolinate from L-aspartate
Step 1 of 4: aspartate kinase (EC 2.7.2.4). Genes: FH715_06810 (A0A5C4V811)
  L-aspartate + ATP = 4-phospho-L-aspartate + ADP [RHEA:23776]
Step 2 of 4: aspartate-semialdehyde dehydrogenase (EC 1.2.1.11). Genes: asd (FH715_24125, A0A5C4URU9)
  L-aspartate 4-semialdehyde + phosphate + NADP(+) = 4-phospho-L-aspartate + NADPH + H(+) [RHEA:24284]
Step 3 of 4: 4-hydroxy-tetrahydrodipicolinate synthase (EC 4.3.3.7). Genes: dapA (FH715_21075, A0A5C4UVH1), dapA (FH715_15130, A0A5C4V195)
  L-aspartate 4-semialdehyde + pyruvate = (2S,4S)-4-hydroxy-2,3,4,5-tetrahydrodipicolinate + H2O + H(+) [RHEA:34171]
Step 4 of 4: 4-hydroxy-tetrahydrodipicolinate reductase (EC 1.17.1.8). Genes: dapB (FH715_21100, A0A5C4UU50)
  (S)-2,3,4,5-tetrahydrodipicolinate + NAD(+) + H2O = (2S,4S)-4-hydroxy-2,3,4,5-tetrahydrodipicolinate + NADH + H(+) [RHEA:35323]
  (S)-2,3,4,5-tetrahydrodipicolinate + NADP(+) + H2O = (2S,4S)-4-hydroxy-2,3,4,5-tetrahydrodipicolinate + NADPH + H(+) [RHEA:35331]

Sub-pathway: LL-2,6-diaminopimelate from (S)-tetrahydrodipicolinate (succinylase route)
Step 1 of 3: 2,3,4,5-tetrahydropyridine-2,6-dicarboxylate N-succinyltransferase (EC 2.3.1.117). Genes: dapD (FH715_15140, A0A5C4V0C4)
  (S)-2,3,4,5-tetrahydrodipicolinate + succinyl-CoA + H2O = (S)-2-succinylamino-6-oxoheptanedioate + CoA [RHEA:17325]

Sub-pathway: DL-2,6-diaminopimelate from LL-2,6-diaminopimelate
Step 1 of 1: diaminopimelate epimerase (EC 5.1.1.7). Genes: dapF (FH715_09620, A0A5C4V7B8)
  (2S,6S)-2,6-diaminopimelate = meso-2,6-diaminopimelate [RHEA:15393]

Sub-pathway: L-lysine from DL-2,6-diaminopimelate
Step 1 of 1: diaminopimelate decarboxylase (EC 4.1.1.20). Genes: lysA (FH715_00235, A0A5C4VEB0)
  meso-2,6-diaminopimelate + H(+) = L-lysine + CO2 [RHEA:15101]
